Aminosugar metabolism in Turicibacter sanguinis ERR2221386
Subsystem of AGORA2 Turicibacter sanguinis ERR2221386, a genome-scale metabolic model of Turicibacter sanguinis ERR2221386, version 2.01. It holds 11 reactions and 15 genes.

reaction | equation | compartment | EC | gene rule | PMID
N-Acetylneuraminate lyase | N-acetylneuraminate => N-acetyl-D-mannosamine + Pyruvate | cytosol | 4.1.3.3 | ERR2221386.contigs.RAST.CDS.2783 | -
N-Acetyl-D-Mannosamine Kinase | N-acetyl-D-mannosamine + ATP => N-acetyl-D-mannosamine 6-phosphate(2-) + ADP + H+ | cytosol | 2.7.1.60 | ERR2221386.contigs.RAST.CDS.1249 | -
N-acetylmannosamine 6-phosphate epimerase | N-acetyl-D-mannosamine 6-phosphate(2-) <=> N-acetyl-D-glucosamine 6-phosphate(2-) | cytosol | 5.1.3.9 | ERR2221386.contigs.RAST.CDS.2793 | -
N-Acetylglucosamine-6-Phosphate Deacetylase | N-acetyl-D-glucosamine 6-phosphate(2-) + H2O => Acetate + D-Glucosamine 6-phosphate | cytosol | 3.5.1.25 | ERR2221386.contigs.RAST.CDS.160 or ERR2221386.contigs.RAST.CDS.1558 | -
Glucosamine-6-Phosphate Deaminase | D-Glucosamine 6-phosphate + H2O => D-Fructose 6-phosphate + Ammonium | cytosol | 3.5.99.6 | ERR2221386.contigs.RAST.CDS.2787 or ERR2221386.contigs.RAST.CDS.1557 | -
Glutamine-Fructose-6-Phosphate Transaminase | D-Fructose 6-phosphate + L-glutamine => D-Glucosamine 6-phosphate + L-glutamate | cytosol | 2.6.1.16 | ERR2221386.contigs.RAST.CDS.2089 | -
UDP-N-Acetylglucosamine Diphosphorylase | N-Acetyl-D-glucosamine 1-phosphate + H+ + UTP => Diphosphate + UDP-N-acetyl-alpha-D-glucosamine(2-) | cytosol | 2.7.7.23 | ERR2221386.contigs.RAST.CDS.826 and ERR2221386.contigs.RAST.CDS.826 | -
UDP-N-acetylglucosamine 2-epimerase | UDP-N-acetyl-alpha-D-glucosamine(2-) <=> UDP-N-acetyl-D-mannosamine | cytosol | 5.1.3.14 | - | -
beta-1,4-N-acetylmannosaminyltransferase | UDP-N-acetyl-D-mannosamine + Undecaprenyl diphospho N-acetyl-glucosamine <=> N-Acetyl-beta-D-mannosaminyl-1,4-N-acetyl-D- glucosaminyldiphosphoundecaprenol + H+ + UDP | cytosol | 2.4.1.187 | - | -
UDP-N-Acetylglucosamine 4-Epimerase | UDP-N-acetyl-alpha-D-glucosamine(2-) <=> UDP-N-acetyl-D-galactosamine(2-) | cytosol | 5.1.3.7 | ERR2221386.contigs.RAST.CDS.2809 or ERR2221386.contigs.RAST.CDS.1692 or ERR2221386.contigs.RAST.CDS.1791 or ERR2221386.contigs.RAST.CDS.2714 or ERR2221386.contigs.RAST.CDS.1323 | -
UDP-N-acetylglucosamine 1-carboxyvinyltransferase (EC 2.5.1.7) | Phosphoenolpyruvate + UDP-N-acetyl-alpha-D-glucosamine(2-) <=> phosphate + UDP-N-acetyl-3-O-(1-carboxyvinyl)-D-glucosamine | cytosol | 2.5.1.7 | ERR2221386.contigs.RAST.CDS.1057 | -